AA42G00002 targets
Aethionema arabicum, PlantRegMap

Method: promoter scan with the factor's binding motif, no further support

Genes with the motif in their promoter (370):
AA31G00808, AA60G00031, AA10G00031, AA39G00629, AA89G00044, AA8G00081, AA61G00461, AA61G00429, AA7G00097, AA65G00298, AA19G00044, AA2G00223, AA31G00463, AA6G00342, AA30G00297, AA616G00001, AA31G00301, AA21G00054, AA39G00253, AA9G00090, AA23G00010, AA1G00146, AA13G00028, AA30G00267, AA3G00209,
AA39G00693, AA40G00233, AA10G00455, AA61G00419, AA53G00247, AA257G00002, AA12G00107, AA40G00211, AA31G00735, AA21G00322, AA31G00072, AA26G00685, AA32G00473, AA39G00241, AA34G00008, AA324G00004, AA55G00064, AA87G00326, AA12G00168, AA26G00125, AA32G00748, AA31G00598, AA44G00223, AA119G00001, AA39G00791,
AA4G00312, AA32G00078, AA646G00001, AA40G00232, AA26G00173, AA39G00430, AA217G00006, AA122G00009, AA21G00273, AA99G00011, AA117G00006, AA65G00215, AA69G00033, AA54G00402, AA39G00092, AA88G00015, AA4G00041, AA32G00253, AA46G00041, AA61G00482, AA95G00012, AA26G00124, AA29G00336, AA46G00046, AA21G00085,
AA124G00002, AA31G00738, AA343G00001, AA3G00027, AA57G00185, AA61G00135, AA78G00038, AA1G00145, AA116G00013, AA25G00081, AA27G00127, AA31G00881, AA31G00726, AA61G00630, AA65G00085, AA54G00257, AA87G00195, AA102G00301, AA31G00064, AA53G00443, AA80G00004, AA4G00068, AA57G00374, AA21G00481, AA61G00305,
AA60G00006, AA39G00647, AA32G00206, AA44G00320, AA102G00241, AA31G00195, AA19G00331, AA53G01294, AA18G00073, AA40G00407, AA118G00038, AA30G00081, AA61G00421, AA26G00487, AA3G00154, AA39G00671, AA27G00125, AA31G00480, AA89G00017, AA30G00137, AA26G00770, AA53G00293, AA26G00187, AA38G00002, AA57G00372,
AA96G00168, AA26G00238, AA32G00601, AA31G00462, AA30G00225, AA44G00142, AA78G00001, AA15G00127, AA93G00016, AA53G00523, AA8G00358, AA39G00111, AA43G00083, AA33G00109, AA40G00501, AA32G00535, AA97G00034, AA61G00240, AA25G00080, AA33G00240, AA24G00045, AA31G00215, AA5G00219, AA57G00151, AA39G00043,
AA33G00263, AA89G00018, AA21G00189, AA61G00420, AA39G00603, AA6G00011, AA2G00109, AA32G00520, AA135G00008, AA40G00321, AA39G00044, AA8G00111, AA28G00015, AA44G00505, AA306G00003, AA26G00014, AA198G00019, AA115G00011, AA65G00053, AA97G00013, AA53G01402, AA129G00015, AA53G00021, AA36G00050, AA30G00358,
AA31G00154, AA54G00240, AA32G00564, AA32G00377, AA40G00362, AA53G00467, AA17G00141, AA17G00088, AA19G00202, AA65G00292, AA30G00276, AA19G00173, AA90G00019, AA32G00252, AA32G00651, AA28G00035, AA113G00001, AA26G00323, AA57G00430, AA54G00401, AA39G00422, AA61G00414, AA31G00223, AA19G00290, AA93G00202,
AA27G00124, AA21G00466, AA16G00042, AA53G01047, AA15G00014, AA16G00085, AA78G00037, AA53G00397, AA69G00043, AA40G00511, AA97G00007, AA31G00801, AA26G00230, AA3G00047, AA123G00128, AA53G01239, AA80G00011, AA26G00398, AA87G00007, AA31G00115, AA79G00010, AA54G00086, AA10G00456, AA295G00004, AA30G00247,
AA53G01084, AA61G00413, AA31G00218, AA21G00019, AA30G00116, AA1034G00001, AA51G00033, AA30G00028, AA61G00418, AA19G00084, AA53G01328, AA30G00085, AA21G00066, AA193G00003, AA32G01162, AA118G00013, AA61G00422, AA87G00141, AA8G00069, AA31G00216, AA40G00262, AA25G00142, AA20G00021, AA169G00004, AA32G00544,
AA40G00627, AA33G00180, AA1225G00001, AA78G00043, AA118G00071, AA54G00363, AA40G00406, AA168G00007, AA192G00005, AA32G01208, AA26G00352, AA318G00007, AA44G00587, AA21G00355, AA31G00845, AA311G00002, AA19G00330, AA31G00147, AA6G00053, AA21G00534, AA26G00506, AA44G00214, AA53G00336, AA6G00255, AA53G00564,
AA33G00042, AA21G00566, AA9G00105, AA75G00006, AA76G00023, AA1G00160, AA29G00298, AA102G00237, AA26G00018, AA53G00819, AA10G00297, AA8G00070, AA17G00056, AA61G00108, AA52G00013, AA4G00098, AA12G00177, AA40G00640, AA38G00025, AA32G01172, AA39G00517, AA123G00157, AA99G00003, AA53G00912, AA60G00013,
AA61G00417, AA27G00175, AA1952G00001, AA371G00007, AA31G00320, AA263G00007, AA17G00140, AA20G00043, AA19G00405, AA33G00217, AA44G00193, AA25G00151, AA53G01208, AA26G00774, AA57G00409, AA32G01084, AA39G00254, AA1620G00002, AA185G00003, AA816G00001, AA30G00246, AA39G00386, AA54G00256, AA6G00013, AA9G00152,
AA784G00001, AA46G00144, AA18G00138, AA123G00024, AA329G00003, AA39G00214, AA306G00001, AA32G00543, AA2G00094, AA55G00050, AA14G00018, AA57G00157, AA337G00002, AA97G00012, AA123G00004, AA111G00006, AA102G00165, AA39G00461, AA13G00009, AA89G00059, AA15G00278, AA31G00807, AA16G00043, AA1G00029, AA93G00037,
AA27G00126, AA53G00890, AA54G00045, AA53G01368, AA44G00194, AA7G00075, AA40G00558, AA9G00022, AA10G00073, AA44G00056, AA53G01207, AA53G00224, AA261G00006, AA65G00093, AA8G00115, AA32G01064, AA4G00022, AA17G00055, AA63G00020, AA33G00354
